L-arginine biosynthesis in Dethiobacter alkaliphilus AHT 1

Class: Amino-acid biosynthesis. Proteins placed by automatic annotation (unreviewed entries).

Sub-pathway: N(2)-acetyl-L-ornithine from L-glutamate
Step 1 of 4: amino-acid N-acetyltransferase (EC 2.3.1.1); glutamate N-acetyltransferase (EC 2.3.1.35). Genes: argJ (DealDRAFT_1837, C0GH78)
  L-glutamate + acetyl-CoA = N-acetyl-L-glutamate + CoA + H(+) [RHEA:24292]
  N(2)-acetyl-L-ornithine + L-glutamate = N-acetyl-L-glutamate + L-ornithine [RHEA:15349]
Step 2 of 4: acetylglutamate kinase (EC 2.7.2.8). Genes: argB (DealDRAFT_1838, C0GH79)
  N-acetyl-L-glutamate + ATP = N-acetyl-L-glutamyl 5-phosphate + ADP [RHEA:14629]
Step 3 of 4: N-acetyl-gamma-glutamyl-phosphate reductase (EC 1.2.1.38). Genes: argC (DealDRAFT_1836, C0GH77)
  N-acetyl-L-glutamate 5-semialdehyde + phosphate + NADP(+) = N-acetyl-L-glutamyl 5-phosphate + NADPH + H(+) [RHEA:21588]
Step 4 of 4: acetylornithine transaminase (EC 2.6.1.11). Genes: argD (DealDRAFT_1839, C0GH80)
  N(2)-acetyl-L-ornithine + 2-oxoglutarate = N-acetyl-L-glutamate 5-semialdehyde + L-glutamate [RHEA:18049]

Sub-pathway: carbamoyl phosphate from bicarbonate
Step 1 of 1: carbamoyl-phosphate synthase (glutamine-hydrolyzing) (EC 6.3.5.5). Genes: carA (DealDRAFT_1208, C0GFE9), carA (DealDRAFT_2320, C0GIL1)
  hydrogencarbonate + L-glutamine + 2 ATP + H2O = carbamoyl phosphate + L-glutamate + 2 ADP + phosphate + 2 H(+) [RHEA:18633]
  L-glutamine + H2O = L-glutamate + NH4(+) [RHEA:15889]
Step 1 of 1: carbamoyl-phosphate synthase (glutamine-hydrolyzing) (EC 6.3.5.5); carbamoyl-phosphate synthase (ammonia) (EC 6.3.4.16). Genes: carB (DealDRAFT_1209, C0GFF0), carB (DealDRAFT_2319, C0GIL0), carB (DealDRAFT_3134, C0GKX5)
  hydrogencarbonate + L-glutamine + 2 ATP + H2O = carbamoyl phosphate + L-glutamate + 2 ADP + phosphate + 2 H(+) [RHEA:18633]
  hydrogencarbonate + NH4(+) + 2 ATP = carbamoyl phosphate + 2 ADP + phosphate + 2 H(+) [RHEA:18029]

Sub-pathway: L-arginine from L-ornithine and carbamoyl phosphate
Step 2 of 3: argininosuccinate synthase (EC 6.3.4.5). Genes: argG (DealDRAFT_1842, C0GH83)
  L-citrulline + L-aspartate + ATP = 2-(N(omega)-L-arginino)succinate + AMP + diphosphate + H(+) [RHEA:10932]
Step 3 of 3: argininosuccinate lyase (EC 4.3.2.1). Genes: argH (DealDRAFT_1843, C0GH84)
  2-(N(omega)-L-arginino)succinate = fumarate + L-arginine [RHEA:24020]
